Clusters of the STRING functional association network
Organism: Megasphaera elsdenii DSM 20460

Translation initiation factor activity, and Winged helix DNA-binding domain superfamily: MELS_1960, MELS_1961, MELS_1962, MELS_1963, MELS_1964
Transglycosylase SLT domain, and Coiled coil: MELS_1925, MELS_1926, MELS_1927, MELS_1929, MELS_1930
DNA integration, and Transposase activity: MELS_0048, MELS_0049, MELS_0592, MELS_0593, MELS_0594, MELS_0595, MELS_0596, MELS_0771, MELS_0772, MELS_0890, MELS_0891, MELS_1027, MELS_1028, MELS_1222, MELS_1223, MELS_1224, MELS_1885, MELS_1886, MELS_2088, MELS_2089
DNA integration, and Transposase activity: MELS_0048, MELS_0049, MELS_0771, MELS_0772, MELS_0890, MELS_0891, MELS_1027, MELS_1028, MELS_1885, MELS_1886, MELS_2088, MELS_2089
Mixed, incl. DUF1653-like domain, and DNA integration: MELS_1027, MELS_1028, MELS_1885, MELS_1886, MELS_2088, MELS_2089
Mixed, incl. EamA domain, and DNA integration: MELS_0592, MELS_0593, MELS_0594, MELS_0595, MELS_0596
Mixed, incl. Riboflavin metabolism, and rRNA methyltransferase activity: ribBA, MELS_1508, MELS_1509, mutS, mutL, MELS_1512, miaA, ribH, MELS_1752, MELS_1753, MELS_1756, MELS_1757, rlmN, MELS_1759, fmt, def, priA
Mixed, incl. Arc-type ribbon-helix-helix, and Coiled coil: MELS_1121, MELS_1122, MELS_1123, MELS_1124, MELS_1125
Mixed, incl. Riboflavin metabolism, and rRNA methyltransferase activity: ribBA, ribH, MELS_1752, MELS_1753, MELS_1756, MELS_1757, rlmN, MELS_1759, fmt, def, priA
Mixed, incl. rRNA methyltransferase activity, and PASTA domain: MELS_1756, MELS_1757, rlmN, MELS_1759, fmt, def
Mismatch repair, and Alkylthioltransferase activity: MELS_1508, MELS_1509, mutS, mutL, MELS_1512, miaA
Mixed, incl. tRNA processing, and Peptidase M41: MELS_0135, ftsH, MELS_0139, tilS, MELS_0142, trmB, rnpA, mnmE, mnmG, rsmG, MELS_0512, rex, MELS_2021
Mixed, incl. Peptidase M41, and Nucleoside salvage: MELS_0135, ftsH, MELS_0139, tilS, MELS_0142, trmB, MELS_2021
Mixed, incl. MnmG, N-terminal domain, and RNA (guanine-N7)-methylation: rnpA, mnmE, mnmG, rsmG, MELS_0512, rex
Mixed, incl. Fatty acid metabolism, and Fatty acid synthase activity: rnc, MELS_0067, MELS_0068, acpP, MELS_0070, MELS_0071, fabH, MELS_0074, fabZ, MELS_1056, MELS_1127, MELS_1128, acpS
Fatty acid biosynthesis: MELS_0067, MELS_0070, MELS_0071, fabH, fabZ
Mixed, incl. tRNA (guanine-N1-)-methyltransferase activity, and K homology domain-like, alpha/beta: MELS_0507, MELS_1039, MELS_1042, MELS_1043, rimM, trmD, MELS_1046, MELS_1047, MELS_1048, MELS_1049, MELS_1050
tRNA (guanine-N1-)-methyltransferase activity, and Ribosome binding: MELS_1043, rimM, trmD, MELS_1046, MELS_1047
Mixed, incl. Isoprenoid metabolic process, and Spermidine biosynthesis: ispE, speE, ispDF, MELS_1779, speD, MELS_1781, MELS_1782, MELS_1783, MELS_1784, murI, MELS_1786, MELS_1787, MELS_1788, MELS_1789, MELS_1790, MELS_1791, MELS_1792, MELS_1793, MELS_1794, MELS_1795, ispG, MELS_1798, dxr, MELS_1800, MELS_1801, MELS_1802, frr, pyrH, tsf, MELS_1998
Mostly uncharacterized, incl. Protein processing, and Pentose catabolic process: MELS_1779, MELS_1781, MELS_1782, MELS_1783, MELS_1784, murI, MELS_1786, MELS_1787, MELS_1788, MELS_1789, MELS_1790, MELS_1791
Mixed, incl. Protein processing, and Aldonic acid metabolic process: MELS_1781, MELS_1782, MELS_1783, MELS_1784, murI
Mixed, incl. Glucosyltransferase activity, and tRNA wobble uridine modification: MELS_1787, MELS_1788, MELS_1789, MELS_1790, MELS_1791
Mixed, incl. Isoprenoid metabolic process, and Pyrimidine ribonucleoside triphosphate metabolic process: ispE, ispDF, MELS_1792, MELS_1793, MELS_1794, MELS_1795, ispG, MELS_1798, dxr, MELS_1800, MELS_1801, MELS_1802, frr, pyrH, tsf
Mixed, incl. PDZ domain 6, and De novo CTP biosynthetic process: MELS_1798, MELS_1800, MELS_1801, MELS_1802, frr, pyrH, tsf
Mixed, incl. Ppx/GppA phosphatase, and Anaerobic coproporphyrinogen-III oxidase: MELS_0141, MELS_1582, ppk, MELS_1809, MELS_1810, MELS_1811, MELS_1917, aspS, hisS, MELS_2036, MELS_2037, MELS_2038, dtd, MELS_2041, MELS_2042, MELS_2043
Aminoacyl-tRNA synthetase, class II, and D-amino acid metabolic process: aspS, hisS, MELS_2037, MELS_2038, dtd
Ppx/GppA phosphatase, and RelA/SpoT: MELS_0141, MELS_1582, ppk, MELS_1809, MELS_2041
Mixed, incl. DALR anticodon binding, and Rubredoxin-oxygen oxidoreductase: pyrG, argS, MELS_0160, MELS_0161, MELS_0162, MELS_0163
Mixed, incl. Chaperone, and Stress response: MELS_0177, MELS_0273, MELS_0274, MELS_0296, MELS_0633, MELS_0707, MELS_0750, MELS_0751, MELS_0752, clpP, clpX, lon, engB, MELS_1189, MELS_1190, MELS_1191, alaS, MELS_1193, MELS_1194, MELS_1195, groS, groL, MELS_1351, MELS_1352, MELS_1353, MELS_1354, radA, hrcA, grpE, dnaK, dnaJ, prmA, MELS_1456, MELS_1457, MELS_1458, MELS_1459, MELS_1460, MELS_1461, MELS_1462, MELS_1473, trmFO, hslV, hslU, MELS_1527, MELS_1847, MELS_1985, MELS_1987, clpB, htpG, MELS_2143
Mixed, incl. Chaperone, and Stress response: MELS_0633, MELS_0750, MELS_0751, MELS_0752, clpP, clpX, lon, engB, MELS_1189, MELS_1190, MELS_1191, MELS_1193, MELS_1194, MELS_1195, groS, groL, MELS_1351, MELS_1352, MELS_1353, MELS_1354, radA, hrcA, grpE, dnaK, dnaJ, prmA, MELS_1456, MELS_1457, MELS_1458, MELS_1459, MELS_1460, MELS_1461, MELS_1462, trmFO, hslV, hslU, MELS_1527, clpB, htpG
Mixed, incl. Chaperone, and Stress response: MELS_0633, MELS_0750, MELS_0751, MELS_0752, clpP, clpX, lon, engB, groS, groL, MELS_1351, MELS_1352, MELS_1353, MELS_1354, radA, hrcA, grpE, dnaK, dnaJ, prmA, MELS_1456, MELS_1457, MELS_1458, MELS_1459, MELS_1460, MELS_1461, MELS_1462, trmFO, hslV, hslU, MELS_1527, clpB, htpG
Mixed, incl. Chaperone, and Proteolysis involved in protein catabolic process: MELS_0633, clpP, clpX, lon, engB, groS, groL, MELS_1351, MELS_1352, MELS_1353, MELS_1354, radA, hrcA, grpE, dnaK, dnaJ, trmFO, hslV, hslU, MELS_1527, clpB, htpG
Stress response, and Protein folding chaperone: MELS_0633, clpP, clpX, lon, engB, groS, groL, hrcA, grpE, dnaK, dnaJ, clpB, htpG
Stress response, and Protein folding chaperone: groS, groL, hrcA, grpE, dnaK, dnaJ, clpB
Mixed, incl. Cobalt ion binding, and Clp, repeat (R) domain: MELS_1351, MELS_1352, MELS_1353, MELS_1354, radA
Structural constituent of ribosome: rpmB, rplL, rplJ, rplA, rplK, rpmG, MELS_0416, rpsF, rpsR, rplI, rpsL, rpsG, fusA, rpsJ, rplC, rplD, rplW, rplB, rpsS, rplV, rpsC, rplP, rpmC, rpsQ, rplN, rplX, rplE, rpsN, rpsH, rplF, rplR, rpsE, rpmD, rplO, MELS_0797, infA, rpmJ, rpsM, rpsK, rplQ, ispH, rpsD, efp, infC, rpmI, rplT, rpsP, rpmF, rplU, rpmA, rpsB, rpsT, rplS, rpsO, rpsI, rplM, rpmE
Mixed, incl. HIT domain, and Methylthiotransferase: prmA, MELS_1456, MELS_1457, MELS_1458, MELS_1459
Mixed, incl. Thioredoxin, and NlpC/P60 family: MELS_1189, MELS_1190, MELS_1191, MELS_1193, MELS_1194, MELS_1195
Mixed, incl. Ammonium transporter, and Tetratricopeptide-like helical domain superfamily: MELS_0177, MELS_0273, MELS_0274, MELS_0296, MELS_0707, alaS, MELS_1473, MELS_1847, MELS_1985, MELS_1987, MELS_2143
Tetratricopeptide-like helical domain superfamily, and ArgJ-like domain superfamily: MELS_0707, alaS, MELS_1473, MELS_1985, MELS_1987, MELS_2143
